Glycine, serine, alanine, and threonine metabolism in Leptothrix cholodnii SP 6
Subsystem of EMBL GEMs Leptothrix cholodnii SP 6, a genome-scale metabolic model of Leptothrix cholodnii SP 6. It holds 3 reactions and 3 genes.
The model file names no subsystems; reactions are grouped by the subsystem or pathway that their identifiers have in BiGG, VMH, KEGG or MetaCyc, so a group may be only a fragment of its pathway.

- L-Homoserine + NAD+ <=> L-Aspartate 4-semialdehyde + H+ + NADH in the cytosol. HSDx (EC 1.1.1.3), encoded by WP_012347052.1.
- L-Allo-threonine => Acetaldehyde + Glycine in the cytosol. L-allo-Threonine Aldolase (EC 4.1.2.5), encoded by WP_012346585.1 or WP_012347946.1.
- L-Threonine => Acetaldehyde + Glycine in the cytosol. Threonine aldolase (EC 4.1.2.5), encoded by WP_012346585.1 or WP_012347946.1.